Organism: Clostridium uliginosum. Proteins placed by automatic annotation (unreviewed entries).

Sub-pathway: dUMP from dCTP (dUTP route)
Step 2 of 2: dUTP diphosphatase (EC 3.6.1.23). Genes: dut (SAMN05421842_13310, A0A1I1RFK8)
  dUTP + H2O = dUMP + diphosphate + H(+) [RHEA:10248]

Pathway: dUMP biosynthesis (pyrimidine metabolism) in Clostridium uliginosum.
